Nitrotoluene degradation in unclassified Clostridiales 5 (metagenomic species pangenome msp_0759)
Subsystem of Gut microbiome atlas model msp_0759, a genome-scale metabolic model of unclassified Clostridiales 5 (metagenomic species pangenome msp_0759). It holds 3 reactions.
The model file names no subsystems; reactions are grouped by the subsystem or pathway that their identifiers have in BiGG, VMH, KEGG or MetaCyc, so a group may be only a fragment of its pathway.

- 2 NADPH + 2 H+ + Trinitrotoluene => H2O + 2 NADP + 4-Hydroxylamino-2,6-dinitrotoluene in the cytosol. rxn07804 (EC 1.-.-.-), no gene assigned.
- 2 NADH + 2 H+ + Trinitrotoluene => H2O + 2 NAD + 4-Hydroxylamino-2,6-dinitrotoluene in the cytosol. rxn07807 (EC 1.-.-.-), no gene assigned.
- 2 NADH + 2 H+ + Trinitrotoluene <=> H2O + 2 NAD + 2-Hydroxylamino-4,6-dinitrotoluene in the cytosol. rxn07832 (EC 1.-.-.-), no gene assigned.